Lipopolysaccharide biosynthesis - Xanthomonas sacchari
KEGG pathway xsa00540
Organism: Xanthomonas sacchari (Prokaryotes > Bacteria > other Gammaproteobacteria > Xanthomonas)
Genes are placed on KEGG's reference pathway by orthology. The organism may not use every step.
Class: Metabolism > Glycan biosynthesis and metabolism

Lipopolysaccharide (LPS) is the major component of the outer membrane of Gram-negative bacteria consisting of three domains: a hydrophobic anchor called lipid A, a non-repeating core oligosaccharide (OS) and a repetitive glycan polymer called O-antigen or O-polysaccharide (O-PS). The enzymes for the biosynthesis of lipid A are well conserved among Gram-negative bacterial species. The core OS connecting lipid A with O-antigen is divided into inner and outer parts. Five core types, K-12 and R1-R4, are identified in Escherichia coli, with the common inner part composed of Kdo (ketodeoxyoctulosonic acid) and Hep (heptose) residues and the outer part made of various sugar residues. O-antigen is the most variable part used for serotyping of pathogenic Escherichia coli, where about 170 types are known. All three domains are involved in toxicity, pathogenicity, antimicrobial resistance and other activities.

## KDO2-lipid A biosynthesis, Raetz pathway, LpxL-LpxM type (module M00060, partly present)
Step 1: UDP-N-acetyl-alpha-D-glucosamine => UDP-3-O-(3-hydroxytetradecanoyl)-N-acetylglucosamine. (3R)-3-Hydroxytetradecanoyl-[acyl-carrier protein] + UDP-N-acetyl-alpha-D-glucosamine <=> Acyl-carrier protein + UDP-3-O-(3-hydroxytetradecanoyl)-N-acetylglucosamine (R04567, EC 2.3.1.129). Catalysed by UDP-N-acetylglucosamine acyltransferase: SB85_05185.
Step 2: UDP-3-O-(3-hydroxytetradecanoyl)-N-acetylglucosamine => UDP-3-O-(3-hydroxytetradecanoyl)-D-glucosamine. UDP-3-O-(3-hydroxytetradecanoyl)-N-acetylglucosamine + H2O <=> UDP-3-O-(3-hydroxytetradecanoyl)-D-glucosamine + Acetate (R04587, EC 3.5.1.108). Catalysed by UDP-3-O-[3-hydroxymyristoyl] N-acetylglucosamine deacetylase: SB85_09015.
Step 3: UDP-3-O-(3-hydroxytetradecanoyl)-D-glucosamine => UDP-2,3-bis(3-hydroxytetradecanoyl)glucosamine. UDP-3-O-(3-hydroxytetradecanoyl)-D-glucosamine + (3R)-3-Hydroxytetradecanoyl-[acyl-carrier protein] <=> UDP-2,3-bis(3-hydroxytetradecanoyl)glucosamine + Acyl-carrier protein (R04550, EC 2.3.1.191). Catalysed by UDP-3-O-[3-hydroxymyristoyl] glucosamine N-acyltransferase: SB85_05175.
Step 4: UDP-2,3-bis(3-hydroxytetradecanoyl)glucosamine => Lipid X. UDP-2,3-bis(3-hydroxytetradecanoyl)glucosamine + H2O <=> UMP + Lipid X (R04549, EC 3.6.1.54). Catalysed by UDP-2,3-diacylglucosamine hydrolase: SB85_07825.
Step 5: UDP-2,3-bis(3-hydroxytetradecanoyl)glucosamine + Lipid X => Lipid A disaccharide. UDP-2,3-bis(3-hydroxytetradecanoyl)glucosamine + Lipid X <=> UDP + Lipid A disaccharide (R04606, EC 2.4.1.182). Catalysed by lipid-A-disaccharide synthase: SB85_05190.
Step 6: Lipid A disaccharide => 2,3,2'3'-Tetrakis(3-hydroxytetradecanoyl)-D-glucosaminyl-1,6-beta-D-glucosamine 1,4'-bisphosphate. ATP + Lipid A disaccharide <=> ADP + 2,3,2'3'-Tetrakis(3-hydroxytetradecanoyl)-D-glucosaminyl-1,6-beta-D-glucosamine 1,4'-bisphosphate (R04657, EC 2.7.1.130). Catalysed by tetraacyldisaccharide 4'-kinase: SB85_20435.
Step 7: 2,3,2'3'-Tetrakis(3-hydroxytetradecanoyl)-D-glucosaminyl-1,6-beta-D-glucosamine 1,4'-bisphosphate => 3-Deoxy-D-manno-octulosonyl-lipid IV(A). 2,3,2'3'-Tetrakis(3-hydroxytetradecanoyl)-D-glucosaminyl-1,6-beta-D-glucosamine 1,4'-bisphosphate + CMP-3-deoxy-D-manno-octulosonate <=> 3-Deoxy-D-manno-octulosonyl-lipid IV(A) + CMP (R04658, EC 2.4.99.12). Catalysed by 3-deoxy-D-manno-octulosonic-acid transferase: SB85_17245.
Step 8: 3-Deoxy-D-manno-octulosonyl-lipid IV(A) => KDO2-lipid IVA. 3-Deoxy-D-manno-octulosonyl-lipid IV(A) + CMP-3-deoxy-D-manno-octulosonate <=> KDO2-lipid IVA + CMP (R05074, EC 2.4.99.13). Catalysed by 3-deoxy-D-manno-octulosonic-acid transferase: SB85_17245.
Step 9: KDO2-lipid IVA => Lauroyl-KDO2-lipid IV(A). Dodecanoyl-[acyl-carrier protein] + KDO2-lipid IVA <=> Lauroyl-KDO2-lipid IV(A) + Acyl-carrier protein (R05146, EC 2.3.1.241). Catalysed by Kdo2-lipid IVA lauroyltransferase/acyltransferase: SB85_14455, SB85_16065, SB85_17240.
Step 10: Lauroyl-KDO2-lipid IV(A) => KDO2-lipid A. Reaction R05075. No gene is listed for this step.

## Further reactions
- 1-Dephospho-KDO2-lipid A => 1-PEtN-KDO2-lipid A. Phosphatidylethanolamine + 1-Dephospho-KDO2-lipid A <=> Diacylglycerol + 1-PEtN-KDO2-lipid A (R12202, EC 2.7.8.43). Catalysed by lipid A ethanolaminephosphotransferase: SB85_07135.
- 4'-Dephosphorylated 1-PEtN-KDO-lipid A => H. pylori KDO-lipid A. 4'-Dephosphorylated 1-PEtN-KDO-lipid A + H2O <=> H. pylori KDO-lipid A + (R)-3-(Tetradecanoyloxy)hexadecanoic acid (R12204, EC 3.1.1.-). Catalysed by lipid A 3-O-deacylase: SB85_16725.
- 3-Deoxy-D-manno-octulosonyl-lipid IV(A) => 4-O-Phospho-alpha-Kdo-(2->6)-lipid IVA. 3-Deoxy-D-manno-octulosonyl-lipid IV(A) + ATP <=> 4-O-Phospho-alpha-Kdo-(2->6)-lipid IVA + ADP (R09767, EC 2.7.1.166). Catalysed by 3-deoxy-D-manno-octulosonic acid kinase: SB85_07640.
- KDO2-lipid A => KDO2-lipid A 1-(2-aminoethyl diphosphate). Phosphatidylethanolamine + KDO2-lipid A <=> Diacylglycerol + KDO2-lipid A 1-(2-aminoethyl diphosphate) (R11555, EC 2.7.8.43). Catalysed by lipid A ethanolaminephosphotransferase: SB85_07135.
- KDO2-lipid A 1-(2-aminoethyl diphosphate) => KDO2-lipid A 1,4'-bis(2-aminoethyl diphosphate). Phosphatidylethanolamine + KDO2-lipid A 1-(2-aminoethyl diphosphate) <=> Diacylglycerol + KDO2-lipid A 1,4'-bis(2-aminoethyl diphosphate) (R11557, EC 2.7.8.43). Catalysed by lipid A ethanolaminephosphotransferase: SB85_07135.
- KDO2-lipid A => 3'-O-Deacylated KDO2-lipid A. KDO2-lipid A + H2O <=> 3'-O-Deacylated KDO2-lipid A + (R)-3-(Tetradecanoyloxy)tetradecanoic acid (R12196, EC 3.1.1.-). Catalysed by lipid A 3-O-deacylase: SB85_16725.
- Octadecanoyl-[acyl-carrier protein] + H. pylori KDO2-lipid IVA <=> Stearoyl-KDO2-lipid IVA + Acyl-carrier protein (R12193, EC 2.3.1.-). Catalysed by Kdo2-lipid IVA lauroyltransferase/acyltransferase: SB85_14455, SB85_16065, SB85_17240.
- 3-Deoxy-D-manno-octulosonyl-lipid IV(A) + CMP-3-deoxy-D-manno-octulosonate <=> Di[3-deoxy-D-manno-octulosonyl]-lipid IV(A) + CMP (R06285, EC 2.4.99.13). Catalysed by 3-deoxy-D-manno-octulosonic-acid transferase: SB85_17245.

## Compounds on the reference map, across all species
UDP-N-acetyl-alpha-D-glucosamine; D-Ribulose 5-phosphate; Acyl-carrier protein; D-Arabinose 5-phosphate; 3-Deoxy-D-manno-octulosonate; Octadecanoyl-[acyl-carrier protein]; CMP-3-deoxy-D-manno-octulosonate; 3-Deoxy-D-manno-octulosonate 8-phosphate; UDP-2,3-bis(3-hydroxytetradecanoyl)glucosamine; UDP-3-O-(3-hydroxytetradecanoyl)-N-acetylglucosamine; Lipid X; 2,3,2'3'-Tetrakis(3-hydroxytetradecanoyl)-D-glucosaminyl-1,6-beta-D-glucosamine 1,4'-bisphosphate; Lipid A disaccharide; Dodecanoyl-[acyl-carrier protein]; Sedoheptulose 7-phosphate; Tetradecanoyl-[acp]; UDP-3-O-(3-hydroxytetradecanoyl)-D-glucosamine; 3-Deoxy-D-manno-octulosonyl-lipid IV(A); KDO2-lipid IVA; KDO2-lipid A; Lauroyl-KDO2-lipid IV(A); ADP-D-glycero-beta-D-manno-heptose; ADP-L-glycero-beta-D-manno-heptose; D-glycero-beta-D-manno-Heptose 7-phosphate; D-glycero-beta-D-manno-Heptose 1-phosphate; D-glycero-beta-D-manno-Heptose 1,7-bisphosphate; 4-O-Phospho-alpha-Kdo-(2->6)-lipid IVA; D-glycero-alpha-D-manno-Heptose 7-phosphate; D-glycero-alpha-D-manno-Heptose 1,7-bisphosphate; D-glycero-alpha-D-manno-Heptose 1-phosphate; GDP-D-glycero-alpha-D-manno-heptose; Lipid IIA; alpha-Kdo-(2->4)-alpha-Kdo-(2->6)-[4-P-L-Ara4N]-lipid A; (9Z)-Hexadec-9-enoyl-KDO2-lipid IV(A); KDO2-lipid A 1-diphosphate; PEtN-KDO2-lipid A; KDO2-lipid A 1-(2-aminoethyl diphosphate); KDO2-lipid A 1,4'-bis(2-aminoethyl diphosphate); Lipid IVB; Deacyl-lipid IVB; Deacyl-lipid IVA; H. pylori KDO2-lipid A; Palmitoleoyl-myristoyl-KDO2-lipid A; 3'-O-Deacylated KDO2-lipid A; C16-KDO2-lipid A; 1-Dephospho-KDO2-lipid A; 1-PEtN-KDO2-lipid A; 1-PEtN-KDO-lipid A; 4'-Dephosphorylated 1-PEtN-KDO-lipid A; H. pylori KDO-lipid A; Stearoyl-KDO2-lipid IVA; Lipid IIB; (S)-2-Hydroxymyristate-modified lipid A; H. pylori KDO2-lipid IVA

## Related pathways
- Pentose phosphate pathway; Amino sugar and nucleotide sugar metabolism
